Organism: Corynebacterium spheniscorum. Proteins placed by automatic annotation (unreviewed entries).

Sub-pathway: L-serine from 3-phospho-D-glycerate
Step 1 of 3: phosphoglycerate dehydrogenase (EC 1.1.1.95); 2-oxoglutarate reductase (EC 1.1.1.399). Genes: SAMN05660282_01077 (A0A1I2SCN1)
  (2R)-3-phosphoglycerate + NAD(+) = 3-phosphooxypyruvate + NADH + H(+) [RHEA:12641]
  (R)-2-hydroxyglutarate + NAD(+) = 2-oxoglutarate + NADH + H(+) [RHEA:49612]
Step 2 of 3: phosphoserine transaminase (EC 2.6.1.52). Genes: SAMN05660282_02020 (A0A1I2UUQ3)
  O-phospho-L-serine + 2-oxoglutarate = 3-phosphooxypyruvate + L-glutamate [RHEA:14329]
  4-(phosphooxy)-L-threonine + 2-oxoglutarate = (R)-3-hydroxy-2-oxo-4-phosphooxybutanoate + L-glutamate [RHEA:16573]
Step 3 of 3: phosphoserine phosphatase (EC 3.1.3.3). Genes: SAMN05660282_00355 (A0A1I2QHF8)
  O-phospho-L-serine + H2O = L-serine + phosphate [RHEA:21208]
  O-phospho-D-serine + H2O = D-serine + phosphate [RHEA:24873]

Pathway: L-serine biosynthesis (amino-acid biosynthesis) in Corynebacterium spheniscorum.
